# Phenylalanine metabolism - Pseudomonas trivialis
KEGG pathway ptv00360
Organism: Pseudomonas trivialis (Prokaryotes > Bacteria > other Gammaproteobacteria > Pseudomonas)
Genes are placed on KEGG's reference pathway by orthology. The organism may not use every step.
Class: Metabolism > Amino acid metabolism

Reactions
- trans-Cinnamate => cis-3-(3-Carboxyethenyl)-3,5-cyclohexadiene-1,2-diol. trans-Cinnamate + Oxygen + NADH + H+ <=> cis-3-(3-Carboxyethenyl)-3,5-cyclohexadiene-1,2-diol + NAD+ (R06783, EC 1.14.12.19). Catalysed by 3-phenylpropionate/trans-cinnamate dioxygenase ferredoxin reductase component: AA957_02865; 3-phenylpropionate/trans-cinnamate dioxygenase ferredoxin component: AA957_02870.
- 2-(1,2-Epoxy-1,2-dihydrophenyl)acetyl-CoA <=> 2-Oxepin-2(3H)-ylideneacetyl-CoA (R09837, EC 5.3.3.18). Catalysed by 2-(1,2-epoxy-1,2-dihydrophenyl)acetyl-CoA isomerase: AA957_03690.
- 3-Oxo-5,6-dehydrosuberyl-CoA => 5-Carboxy-2-pentenoyl-CoA. 3-Oxo-5,6-dehydrosuberyl-CoA + CoA <=> 5-Carboxy-2-pentenoyl-CoA + Acetyl-CoA (R09839, EC 2.3.1.223). Catalysed by 2-(1,2-epoxy-1,2-dihydrophenyl)acetyl-CoA isomerase: AA957_03690.
- 5-Carboxy-2-pentenoyl-CoA => (3S)-3-Hydroxyadipyl-CoA. 5-Carboxy-2-pentenoyl-CoA + H2O <=> (3S)-3-Hydroxyadipyl-CoA (R06942, EC 4.2.1.17). Catalysed by enoyl-CoA hydratase: AA957_29260.
- Phenylpropanoate => cis-3-(Carboxy-ethyl)-3,5-cyclo-hexadiene-1,2-diol. Phenylpropanoate + Oxygen + NADH + H+ <=> cis-3-(Carboxy-ethyl)-3,5-cyclo-hexadiene-1,2-diol + NAD+ (R06782, EC 1.14.12.19). Catalysed by 3-phenylpropionate/trans-cinnamate dioxygenase ferredoxin reductase component: AA957_02865; 3-phenylpropionate/trans-cinnamate dioxygenase ferredoxin component: AA957_02870.
- Phenylpyruvate <=> L-Phenylalanine. L-Phenylalanine + 2-Oxoglutarate <=> Phenylpyruvate + L-Glutamate (R00694, EC 2.6.1.1, 2.6.1.57, 2.6.1.9). Catalysed by aspartate aminotransferase: AA957_22515; histidinol-phosphate aminotransferase: AA957_05945, AA957_09495, AA957_19325; aromatic-amino-acid transaminase: AA957_23590.
- D-Phenylalanine => Phenylpyruvate. D-Phenylalanine + H2O + Quinone <=> Phenylpyruvate + Ammonia + Hydroquinone (R01374, EC 1.4.5.1). Catalysed by D-amino-acid dehydrogenase: AA957_15280, AA957_16395.
- Phenylpyruvate => 2-Hydroxyphenylacetate. Phenylpyruvate + Oxygen <=> 2-Hydroxyphenylacetate + CO2 (R01372, EC 1.13.11.27). Catalysed by 4-hydroxyphenylpyruvate dioxygenase: AA957_29110.
- Phenylacetaldehyde <=> Phenylacetic acid. Phenylacetaldehyde + NAD+ + H2O <=> Phenylacetic acid + NADH + H+ (R02536, EC 1.2.1.39). Catalysed by phenylacetaldehyde dehydrogenase: AA957_24830.
- 2-Phenylacetamide => Phenylacetic acid. 2-Phenylacetamide + H2O <=> Phenylacetic acid + Ammonia (R02540, EC 3.5.1.4). Catalysed by amidase: AA957_07145, AA957_27780, AA957_20925.
- L-Phenylalanine => N-Acetyl-L-phenylalanine. Acetyl-CoA + L-Phenylalanine <=> CoA + N-Acetyl-L-phenylalanine (R00693, EC 2.3.1.53). Catalysed by L-phenylalanine/L-methionine N-acetyltransferase: AA957_29155.
- Phenethylamine <=> Phenylacetaldehyde. Phenethylamine + Oxygen + H2O <=> Phenylacetaldehyde + Ammonia + Hydrogen peroxide (R02613, EC 1.4.3.4). Catalysed by monoamine oxidase: AA957_24580.
- L-Phenylalanine => L-Tyrosine. Tetrahydrobiopterin + L-Phenylalanine + Oxygen <=> Dihydrobiopterin + L-Tyrosine + H2O (R01795, EC 1.14.16.1). Catalysed by phenylalanine-4-hydroxylase: phhA (AA957_22525).
